Organism: Pseudescherichia vulneris NBRC 102420. Proteins placed by automatic annotation (unreviewed entries).

Member: 6-carboxytetrahydropterin synthase (EC 4.1.2.50). Genes: queD (EV102420_02_01660, A0A090VNB7)
  7,8-dihydroneopterin 3'-triphosphate + H2O = 6-carboxy-5,6,7,8-tetrahydropterin + triphosphate + acetaldehyde + 2 H(+) [RHEA:27966]
Member: 7-carboxy-7-deazaguanine synthase (EC 4.3.99.3). Genes: ygcF (EV102420_02_01670, A0A090UXJ3)
  6-carboxy-5,6,7,8-tetrahydropterin + H(+) = 7-carboxy-7-carbaguanine + NH4(+) [RHEA:27974]
Member: 7-cyano-7-deazaguanine synthase (EC 6.3.4.20). Genes: queC (EV102420_12_00700, A0A090V5P8)
  7-carboxy-7-carbaguanine + NH4(+) + 2 ATP = 7-cyano-7-carbaguanine + 2 AMP + 2 diphosphate + 2 H(+) [RHEA:27982]

Pathway: 7-cyano-7-deazaguanine biosynthesis (purine metabolism) in Pseudescherichia vulneris NBRC 102420.
